Organism: Solanum tuberosum
Source: PotatoCyc_SGN Gramene table (computationally predicted pathway/genome database)

Reactions in order:
1. cytidine + GTP => H+ + CMP + GDP (EC 2.7.1.48)
   no enzyme is linked to this step in the database
2. ATP + CMP <=> ADP + CDP (EC 2.7.4.14, 2.7.4.25)
   no enzyme is linked to this step in the database
3. ATP + CDP => ADP + CTP (EC 2.7.4.6)
   enzyme: NUCLEOSIDE DIPHOSPHATE KINASE, encoded by SGNU279862, SGNU269601
   enzyme: NUCLEOSIDE-DIPHOSPHATE KINASE, encoded by SGNU268769, SGNU287047
4. H+ + H2O + cytidine => uridine + ammonium (EC 3.5.4.5)
   enzyme: CYTIDINE DEAMINASE, encoded by SGNU271486, SGNU271485, SGNU270522
5. phosphate + uridine => α-D-ribose-1-phosphate + uracil (EC 2.4.2.2, 2.4.2.3)
   no enzyme is linked to this step in the database
6. cytosine + H2O + H+ => uracil + ammonium (EC 3.5.4.1)
   no enzyme is linked to this step in the database
7. 5-phospho-α-D-ribose 1-diphosphate + uracil => diphosphate + UMP (EC 2.4.2.9)
   enzyme: URACIL PHOSPHORIBOSYLTRANSFERASE, encoded by SGNU270835, SGNU290324, SGNU270834, SGNU276862, SGNU278749
   follows step 5
8. uridine + GTP => H+ + UMP + GDP (EC 2.7.1.48)
   enzyme: URIDINE KINASE, encoded by SGNU276544, SGNU291312
   follows step 4

Genes (14): SGNU279862, SGNU268769, SGNU287047, SGNU269601, SGNU271486, SGNU271485, SGNU270522, SGNU270835, SGNU290324, SGNU270834, SGNU276862, SGNU278749, SGNU276544, SGNU291312

This is the pathway salvage pathways of pyrimidine ribonucleotides

Identifier: PWY0-163
Synonyms: pyrimidine ribonucleotide/ribonucleoside metabolism
Pathway class: Pyrimidine Nucleotide Salvage
Linked pathways: uracil -> uracil:H+ symporter UraA; cytosine -> CodB cytosine NCS1 transporter; uridine -> nucleoside:H+ symporter NupG -> nucleoside:H+ symporter NupC; cytidine -> nucleoside:H+ symporter NupC -> nucleoside:H+ symporter NupG
Evidence in the reference record: experimental

Summary (from the reference record of this pathway):
The essential ribonucleoside triphosphates (UTP and CTP) can be synthesized de novo (see de novo biosynthesis of pyrimidine ribonucleotides) or by utilizing pyrimidines (uracil and cytosine) or their nucleosides (uridine and cytidine) that might be present in the environment. Any of these four compounds can serve as a total source of pyrimidine for both ribonucleoside triphosphates and subsequently for both deoxyribonucleoside triphosphates as well (see de novo biosynthesis of pyrimidine deoxyribonucleotides). Exogenously supplied cytosine is rapidly converted to uracil and subsequently converted to UMP which flows through a portion of the de novo pyrimidine biosynthesis pathway to UTP and CTP. 

Although enzymes are present in E. coli that are capable of converting cytidine directly to CTP, in fact exogenously supplied cytidine does not flow through this pathway. Instead, a very active cytidine deaminase converts it rapidly to uridine, which then flows to UTP and then to CTP. The existence of the direct pathway from cytidine to CTP is an accident of the lack of specificity of uridine kinase. Exogenously supplied cytidine will flow directly to CTP if cytidine deaminase is blocked by mutation. A CMP-specific kinase is present in E. coli. Its purpose is not to utilize externally supplied cytosine. Instead, it is to recover CMP generated intracellularly by the hydrolytic turnover of RNA.
